A KEGG organism pathway
Organism: Marixanthomonas sp. SCSIO 43207 (Prokaryotes > Bacteria > Bacteroidota > Marixanthomonas)
Genes are placed on KEGG's reference pathway by orthology. The organism may not use every step.

## Reactions
* Succinate semialdehyde => Succinate. Succinate semialdehyde + NAD+ + H2O <=> Succinate + NADH + H+ (R00713, EC 1.2.1.16). Catalysed by succinate-semialdehyde dehydrogenase / glutarate-semialdehyde dehydrogenase: INR76_07435, INR76_10425.
* Succinate semialdehyde => Succinate. Succinate semialdehyde + NADP+ + H2O <=> Succinate + NADPH + H+ (R00714, EC 1.2.1.16, 1.2.1.79). Catalysed by succinate-semialdehyde dehydrogenase / glutarate-semialdehyde dehydrogenase: INR76_07435, INR76_10425.
* L-Glutamate <=> Ammonia + 2-Oxoglutarate. L-Glutamate + NAD+ + H2O <=> 2-Oxoglutarate + Ammonia + NADH + H+ (R00243, EC 1.4.1.2). Catalysed by glutamate dehydrogenase: INR76_08140.
* L-Glutamate <=> Ammonia + 2-Oxoglutarate. L-Glutamate + NADP+ + H2O <=> 2-Oxoglutarate + Ammonia + NADPH + H+ (R00248, EC 1.4.1.4). Catalysed by glutamate dehydrogenase (NADP+): gdhA (INR76_03405).
* L-Glutamate => L-Glutamine. ATP + L-Glutamate + Ammonia <=> ADP + Orthophosphate + L-Glutamine (R00253, EC 6.3.1.2). Catalysed by glutamine synthetase: INR76_00695.
* L-Glutamine => Ammonia + L-Glutamate. L-Glutamine + H2O <=> L-Glutamate + Ammonia (R00256, EC 3.5.1.2, 6.3.5.5). Catalysed by glutaminase: INR76_11195; carbamoyl-phosphate synthase large subunit: carB (INR76_09405); carbamoyl-phosphate synthase small subunit: carA (INR76_07325).
* L-Glutamine => Carbamoyl phosphate. 2 ATP + L-Glutamine + HCO3- + H2O <=> 2 ADP + Orthophosphate + L-Glutamate + Carbamoyl phosphate (R00575, EC 6.3.5.5). Catalysed by carbamoyl-phosphate synthase large subunit: carB; carbamoyl-phosphate synthase small subunit: carA.
* 2-Oxoglutaramate => 2-Oxoglutarate. 2-Oxoglutaramate + H2O <=> 2-Oxoglutarate + Ammonia (R00269, EC 3.5.1.3). Catalysed by omega-amidase: INR76_03185.
* L-Glutamine => D-Glucosamine 6-phosphate. L-Glutamine + D-Fructose 6-phosphate <=> L-Glutamate + D-Glucosamine 6-phosphate (R00768, EC 2.6.1.16). Catalysed by glutamine---fructose-6-phosphate transaminase (isomerizing): glmS (INR76_03080).
* L-Glutamine => 5-Phosphoribosylamine. 5-Phosphoribosylamine + Diphosphate + L-Glutamate <=> L-Glutamine + 5-Phospho-alpha-D-ribose 1-diphosphate + H2O (R01072, EC 2.4.2.14). Catalysed by amidophosphoribosyltransferase: INR76_04525.
* (S)-1-Pyrroline-5-carboxylate <=> L-Glutamate. (S)-1-Pyrroline-5-carboxylate + NAD+ + 2 H2O <=> L-Glutamate + NADH + H+ (R00707, EC 1.2.1.88). Catalysed by 1-pyrroline-5-carboxylate dehydrogenase: pruA (INR76_01390).
* (S)-1-Pyrroline-5-carboxylate <=> L-Glutamate. (S)-1-Pyrroline-5-carboxylate + NADP+ + 2 H2O <=> L-Glutamate + NADPH + H+ (R00708, EC 1.2.1.88). Catalysed by 1-pyrroline-5-carboxylate dehydrogenase: pruA.
* Pyruvate => L-Alanine. L-Alanine + NAD+ + H2O <=> Pyruvate + Ammonia + NADH + H+ (R00396, EC 1.4.1.1). Catalysed by alanine dehydrogenase: INR76_11460.
* 2-Oxosuccinamate => Oxaloacetate. 2-Oxosuccinamate + H2O <=> Oxaloacetate + Ammonia (R00348, EC 3.5.1.3). Catalysed by omega-amidase: INR76_03185.
* L-Aspartate <=> Oxaloacetate. L-Aspartate + 2-Oxoglutarate <=> Oxaloacetate + L-Glutamate (R00355, EC 2.6.1.1). Catalysed by aspartate aminotransferase: INR76_01085, INR76_01420.
* L-Asparagine => L-Aspartate. L-Asparagine + H2O <=> L-Aspartate + Ammonia (R00485, EC 3.5.1.1). Catalysed by L-asparaginase: INR76_02910; L-asparaginase / beta-aspartyl-peptidase: INR76_04420.
* L-Aspartate <=> L-Asparagine. ATP + L-Aspartate + L-Glutamine + H2O <=> AMP + Diphosphate + L-Asparagine + L-Glutamate (R00578, EC 6.3.5.4). Catalysed by asparagine synthase (glutamine-hydrolysing): asnB (INR76_00225), INR76_00245, INR76_00330, asnB (INR76_09715).
* L-Aspartate => N6-(1,2-Dicarboxyethyl)-AMP. GTP + IMP + L-Aspartate <=> GDP + Orthophosphate + N6-(1,2-Dicarboxyethyl)-AMP (R01135, EC 6.3.4.4). Catalysed by adenylosuccinate synthase: INR76_13315.
* N6-(1,2-Dicarboxyethyl)-AMP => Fumarate. N6-(1,2-Dicarboxyethyl)-AMP <=> Fumarate + AMP (R01083, EC 4.3.2.2). Catalysed by adenylosuccinate lyase: purB (INR76_09475).
* L-Aspartate => N-Carbamoyl-L-aspartate. Carbamoyl phosphate + L-Aspartate <=> Orthophosphate + N-Carbamoyl-L-aspartate (R01397, EC 2.1.3.2). Catalysed by aspartate carbamoyltransferase catalytic subunit: INR76_11305.

The pathway described above: Alanine, aspartate and glutamate metabolism - Marixanthomonas sp. SCSIO 43207
KEGG pathway marx00250
Class: Metabolism > Amino acid metabolism
